A KEGG organism pathway
Organism: Poseidonibacter parvus (Prokaryotes > Bacteria > Campylobacterota > Poseidonibacter)
Derived from the reference map by orthology, which does not show that the pathway is active here.

## Reaction sequence 1
1) Sulfate <=> Adenylyl sulfate. ATP + Sulfate <=> Diphosphate + Adenylyl sulfate (R00529, EC 2.7.7.4). Catalysed by sulfate adenylyltransferase subunit 1: LPB137_13950; sulfate adenylyltransferase subunit 2: LPB137_13945.
2) Adenylyl sulfate => 3'-Phosphoadenylyl sulfate. ATP + Adenylyl sulfate <=> ADP + 3'-Phosphoadenylyl sulfate (R00509, EC 2.7.1.25). Catalysed by adenylylsulfate kinase: LPB137_04395.
3) 3'-Phosphoadenylyl sulfate => Sulfite. Thioredoxin + 3'-Phosphoadenylyl sulfate <=> Thioredoxin disulfide + Sulfite + Adenosine 3',5'-bisphosphate (R02021, EC 1.8.4.8). Catalysed by phosphoadenosine phosphosulfate reductase: LPB137_13940.
4) Sulfite <=> Hydrogen sulfide. Hydrogen sulfide + 6 Oxidized ferredoxin + 3 H2O <=> Sulfite + 6 Reduced ferredoxin + 6 H+ (R00859, EC 1.8.7.1). Catalysed by sulfite reductase (ferredoxin): LPB137_12060.

## Reaction sequence 2
1) L-Serine => O-Acetyl-L-serine. L-Serine + Acetyl-CoA <=> O-Acetyl-L-serine + CoA (R00586, EC 2.3.1.30). Catalysed by serine O-acetyltransferase: LPB137_08915.
2) O-Acetyl-L-serine + Hydrogen sulfide => L-Cysteine. O-Acetyl-L-serine + Hydrogen sulfide <=> L-Cysteine + Acetate (R00897, EC 2.5.1.47). Catalysed by cysteine synthase: LPB137_13930.

## Further reactions
Thiosulfate => Tetrathionate. 2 Thiosulfate + Decylubiquinone <=> Tetrathionate + Decylubiquinol (R07177, EC 1.8.5.2). Catalysed by thiosulfate dehydrogenase (quinone) large subunit: LPB137_09260.
Thiosulfate => Sulfate. Thiosulfate + 5 H2O + 8 Ferricytochrome c <=> 2 Sulfate + 8 Ferrocytochrome c + 10 H+ (R10151). Catalysed by L-cysteine S-thiosulfotransferase: LPB137_11515; L-cysteine S-thiosulfotransferase: LPB137_11530; S-sulfosulfanyl-L-cysteine sulfohydrolase: LPB137_11500; sulfane dehydrogenase subunit SoxC: LPB137_11540; sulfur-oxidizing protein SoxY: LPB137_11525; sulfur-oxidizing protein SoxZ: LPB137_11520; S-disulfanyl-L-cysteine oxidoreductase SoxD: LPB137_11535.
3'-Phosphoadenylyl sulfate => Adenylyl sulfate. 3'-Phosphoadenylyl sulfate + H2O <=> Adenylyl sulfate + Orthophosphate (R00508, EC 3.1.3.7). Catalysed by bifunctional oligoribonuclease and PAP phosphatase NrnA: LPB137_01885.
O-Succinyl-L-homoserine + Hydrogen sulfide => Succinate + L-Homocysteine. O-Succinyl-L-homoserine + Hydrogen sulfide <=> L-Homocysteine + Succinate (R01288, EC 2.5.1.48). Catalysed by cystathionine gamma-synthase: LPB137_03870.
Hydrogen sulfide => Polysulfide. n Hydrogen sulfide + n Quinone <=> Polysulfide + n Hydroquinone (R10152, EC 1.8.5.4). Catalysed by sulfide:quinone oxidoreductase: LPB137_01125.
Thiosulfate => Sulfite. Thiosulfate + Cyanide ion <=> Sulfite + Thiocyanate (R01931, EC 2.8.1.1). Catalysed by thiosulfate/3-mercaptopyruvate sulfurtransferase: LPB137_13830.
L-Homoserine => O-Succinyl-L-homoserine. Succinyl-CoA + L-Homoserine <=> CoA + O-Succinyl-L-homoserine (R01777, EC 2.3.1.46). Catalysed by homoserine O-acetyltransferase/O-succinyltransferase: LPB137_06665.

Name of this pathway: Sulfur metabolism - Poseidonibacter parvus
KEGG pathway alp00920
Class: Metabolism > Energy metabolism

Sulfur is an essential element for life and the metabolism of organic sulfur compounds plays an important role in the global sulfur cycle. Sulfur occurs in various oxidation states ranging from +6 in sulfate to -2 in sulfide (H2S). Sulfate reduction can occur in both an energy consuming assimilatory pathway and an energy producing dissimilatory pathway. The assimilatory pathway, which is found in a wide range of organisms, produces reduced sulfur compounds for the biosynthesis of S-containing amino acids and does not lead to direct excretion of sulfide. In the dissimilatory pathway, which is restricted to obligatory anaerobic bacterial and archaeal lineages, sulfate (or sulfur) is the terminal electron acceptor of the respiratory chain producing large quantities of inorganic sulfide. Both pathways start from the activation of sulfate by reaction with ATP to form adenylyl sulfate (APS). In the assimilatory pathway APS is converted to 3'-phosphoadenylyl sulfate (PAPS) and then reduced to sulfite, and sulfite is further reduced to sulfide by the assimilatory sulfite reductase. In the dissimilatory pathway APS is directly reduced to sulfite, and sulfite is further reduced to sulfide by the dissimilatory sulfite reductase. The capacity for oxidation of sulfur is quite widespread among bacteria and archaea, comprising phototrophs and chemolithoautotrophs. The SOX (sulfur-oxidation) system is a well-known sulfur oxidation pathway and is found in both photosynthetic and non-photosynthetic sulfur-oxidizing bacteria. Green sulfur bacteria and purple sulfur bacteria carry out anoxygenic photosynthesis with reduced sulfur compounds such as sulfide and elemental sulfur, as well as thiosulfate (in some species with the SOX system), as the electron donor for photoautotrophic growth. In some chemolithoautotrophic sulfur oxidizers (such as Thiobacillus denitrificans), it has been suggested that dissimilatory sulfur reduction enzymes operate in the reverse direction, forming a sulfur oxidation pathway from sulfite to APS and then to sulfate.

## Modules complete in this genome
Cysteine biosynthesis, serine => cysteine (M00021)
Assimilatory sulfate reduction, sulfate => H2S (M00176)
Sulfur oxidation, SOX system, thiosulfate => sulfate (M00595)
